L-valine degradation in Lentinus tigrinus ALCF2SS1-6

Class: Amino-acid degradation. Proteins placed by automatic annotation (unreviewed entries).

Member: 3-hydroxyisobutyrate dehydrogenase (EC 1.1.1.31). Genes: L227DRAFT_569914 (A0A5C2SQ99)
  3-hydroxy-2-methylpropanoate + NAD(+) = 2-methyl-3-oxopropanoate + NADH + H(+) [RHEA:17681]
